AMP biosynthesis via salvage pathway in Xenorhabdus eapokensis

Class: Purine metabolism. Proteins placed by automatic annotation (unreviewed entries).

Sub-pathway: AMP from ADP
Step 1 of 1: adenylate kinase (EC 2.7.4.3). Genes: adk (Xedl_01185, A0A1Q5TVY6)
  AMP + ATP = 2 ADP [RHEA:12973]

Sub-pathway: AMP from adenine
Step 1 of 1: adenine phosphoribosyltransferase (EC 2.4.2.7). Genes: apt (Xedl_01180, A0A1Q5TW62)
  AMP + diphosphate = 5-phospho-alpha-D-ribose 1-diphosphate + adenine [RHEA:16609]
